Pathway: Teichoic acid biosynthesis - Corynebacterium ulcerans 809
KEGG pathway cuc00552
Organism: Corynebacterium ulcerans 809 (Prokaryotes > Bacteria > Actinomycetota > Corynebacterium)
Projected from a reference pathway through KEGG orthologs, so not all of it need apply to this organism.
Class: Metabolism > Glycan biosynthesis and metabolism

[Reactions]
di-trans,poly-cis-Undecaprenyl diphosphate => di-trans,poly-cis-Undecaprenyl phosphate. di-trans,poly-cis-Undecaprenyl diphosphate + H2O <=> di-trans,poly-cis-Undecaprenyl phosphate + Orthophosphate (R05627, EC 3.6.1.27). Catalysed by undecaprenyl-diphosphatase: bacA (CULC809_01110).
UDP-N-acetyl-D-glucosamine + di-trans,poly-cis-Undecaprenyl phosphate => N-Acetyl-alpha-D-glucosaminyl-diphospho-ditrans,octacis-undecaprenol. UDP-N-acetyl-D-glucosamine + di-trans,poly-cis-Undecaprenyl phosphate <=> N-Acetyl-alpha-D-glucosaminyl-diphospho-ditrans,octacis-undecaprenol + UMP (R12859, EC 2.7.8.33). Catalysed by UDP-GlcNAc:undecaprenyl-phosphate/decaprenyl-phosphate GlcNAc-1-phosphate transferase: rfe (CULC809_00887).
